Organism: Gillisella terrae. Proteins placed by automatic annotation (unreviewed entries).

Sub-pathway: CMP-3-deoxy-D-manno-octulosonate from 3-deoxy-D-manno-octulosonate and CTP
Step 1 of 1: 3-deoxy-manno-octulosonate cytidylyltransferase (EC 2.7.7.38). Genes: kdsB (E6C51_18705, A0A4V3W7F8)
  3-deoxy-alpha-D-manno-oct-2-ulosonate + CTP = CMP-3-deoxy-beta-D-manno-octulosonate + diphosphate [RHEA:23448]

Pathway: CMP-3-deoxy-D-manno-octulosonate biosynthesis (nucleotide-sugar biosynthesis) in Gillisella terrae.
